Aldosterone synthesis and secretion - Lynx rufus (bobcat)
KEGG pathway lruf04925
Organism: Lynx rufus (bobcat) (Eukaryotes > Animals > Mammals > Carnivora)
Genes are placed on KEGG's reference pathway by orthology. The organism may not use every step.
Class: Organismal Systems > Endocrine system

[Interactions and regulation (reference wiring, genes placed by orthology)]
* AGT activates AGTR1.
* AGTR1 activates GNA11/124528694 [GNAQ].
* GNA11/124528694 [GNAQ] activates PLCB4 group (PLCB4, PLCB1, PLCB3, PLCB2).
* PLCB4 group activates D-myo-Inositol 1,4,5-trisphosphate and Diacylglycerol.
* PLCB4 group indirectly inhibits KCNK3/KCNK9.
* D-myo-Inositol 1,4,5-trisphosphate activates ITPR1/ITPR2/ITPR3.
* Diacylglycerol activates PRKCA group (PRKCA, PRKCB, PRKCG, PRKCE).
* PRKCA group acts indirectly on PRKD3/PRKD1/PRKD2 (phosphorylation).
* PRKD3/PRKD1/PRKD2 activates the complex of 124502440 [ATF1] + CREB1 group (CREB1, ATF2, ATF4, CREB3, CREB3L1, CREB3L4, CREB3L2, CREB3L3, CREB5, ATF6B) by phosphorylation.
* Calcium cation activates CALM2 group (CALM2, CALML4, CALM3, CALM1, CALML6, 124502502 [CALM], 124502628 [CALM]).
* CALM2 group activates CAMK1D group (CAMK1D, CAMK1G, CAMK1, CAMK2G, CAMK2D, CAMK2A, CAMK2B, CAMK4).
* CAMK1D group activates the complex of 124502440 [ATF1] + CREB1 group by phosphorylation.
* NR4A2 induces expression of STAR.
* NR4A1 induces expression of STAR.
* CREB1 group induces expression of STAR.
* POMC is linked to MC2R (relation type not given).
* MC2R activates GNAS/124503255 [GNAS].
* GNAS/124503255 [GNAS] activates ADCY1 group (ADCY1, ADCY2, ADCY3, ADCY4, ADCY5, ADCY6, ADCY7, ADCY8, ADCY9).
* ADCY1 group activates 3',5'-Cyclic AMP.
* 3',5'-Cyclic AMP activates PRKACB/PRKACA.
* PRKACB/PRKACA activates the complex of 124502440 [ATF1] + CREB1 group by phosphorylation.
* NPPA activates NPR1.
* NPR1 activates 3',5'-Cyclic GMP.
* 3',5'-Cyclic GMP activates PDE2A.

[Genes]
* 124514119: 3beta-hydroxy-Delta5-steroid dehydrogenase / steroid Delta-isomerase [K00070; EC 1.1.1.145, 5.3.3.1]
* 124508027: cholesterol monooxygenase (side-chain-cleaving) [K00498; EC 1.14.15.6]
* 124528377: steroid 21-monooxygenase [K00513; EC 1.14.14.16]
* ATP1A3 (124511730): sodium/potassium-transporting ATPase subunit alpha-3 [K01539; EC 7.2.2.13]
* ATP1A1 (124514655): sodium/potassium-transporting ATPase subunit alpha-1 isoform X1 [K01539; EC 7.2.2.13]
* 124521784: sodium/potassium-transporting ATPase subunit alpha-4 [K01539; EC 7.2.2.13]
* 124521786: sodium/potassium-transporting ATPase subunit alpha-2 [K01539; EC 7.2.2.13]
* ATP1B1 (124510240): sodium/potassium-transporting ATPase subunit beta-1 [K01540]
* ATP1B4 (124513979): protein ATP1B4 [K01540]
* ATP1B2 (124519654): sodium/potassium-transporting ATPase subunit beta-2 [K01540]
* ATP1B3 (124526389): sodium/potassium-transporting ATPase subunit beta-3-like [K01540]
* 124502502: calmodulin-like protein 3 [K02183]
* 124502628: calmodulin-like [K02183]
* CALM2 (124503379): calmodulin-1 [K02183]
* CALML4 (124508455): LOW QUALITY PROTEIN: calmodulin-like protein 4 [K02183]
* CALM3 (124510996): calmodulin-1 [K02183]
* CALM1 (124512578): calmodulin-1 [K02183]
* CALML6 (124514424): LOW QUALITY PROTEIN: calmodulin-like protein 6 [K02183]
* PRKCA (124513500): protein kinase C alpha type isoform X1 [K02677; EC 2.7.11.13]
* AGTR1 (124526985): angiotensin II receptor type 1 [K04166]
* MC2R (124519783): melanocortin 2 receptor [K04200]
* PRKACB (124514583): cAMP-dependent protein kinase catalytic subunit beta isoform X1 [K04345; EC 2.7.11.11]
* PRKACA (124524048): cAMP-dependent protein kinase catalytic subunit alpha isoform X1 [K04345; EC 2.7.11.11]
* ATF4 (124502100): cyclic AMP-dependent transcription factor ATF-4 [K04374]
* ATF2 (124514138): cyclic AMP-dependent transcription factor ATF-2 [K04450]
* NR4A1 (124502336): nuclear receptor subfamily 4 group A member 1 [K04465]
* CAMK2G (124506916): calcium/calmodulin-dependent protein kinase type II subunit gamma isoform X1 [K04515; EC 2.7.11.17]
* CAMK2D (124520612): calcium/calmodulin-dependent protein kinase type II subunit delta isoform X1 [K04515; EC 2.7.11.17]
* CAMK2A (124521364): calcium/calmodulin-dependent protein kinase type II subunit alpha-like [K04515; EC 2.7.11.17]
* CAMK2B (124524655): calcium/calmodulin-dependent protein kinase type II subunit beta [K04515; EC 2.7.11.17]
* GNAS (124503012): guanine nucleotide-binding protein G(s) subunit alpha [K04632]
* 124503255: guanine nucleotide-binding protein G(s) subunit alpha [K04632]
* 124528694: guanine nucleotide-binding protein G(q) subunit alpha [K04634]
* GNA11 (124524235): guanine nucleotide-binding protein subunit alpha-11 [K04635]
* CACNA1C (124501399): voltage-dependent calcium channel L type alpha-1C [K04850]
* CACNA1D (124522821): voltage-dependent calcium channel L type alpha-1D [K04851]
* CACNA1F (124509536): voltage-dependent calcium channel L type alpha-1F [K04853]
* CACNA1G (124512871): voltage-dependent calcium channel T type alpha-1G [K04854]
* CACNA1H (124525517): voltage-dependent calcium channel T type alpha-1H [K04855]
* CACNA1I (124501631): voltage-dependent calcium channel T type alpha-1I [K04856]
* CACNA1S (124510409): voltage-dependent calcium channel L type alpha-1S [K04857]
* KCNK3 (124503002): potassium channel subfamily K member 3 [K04914]
* KCNK9 (124507487): potassium channel subfamily K member 9 [K04919]
* ITPR1 (124522957): inositol 1,4,5-triphosphate receptor type 1 [K04958]
* ITPR2 (124501326): inositol 1,4,5-triphosphate receptor type 2 [K04959]
* ITPR3 (124528059): inositol 1,4,5-triphosphate receptor type 3 [K04960]
* KCNJ5 (124505372): G protein-activated inward rectifier potassium channel 4 [K04999]
* POMC (124504250): pro-opiomelanocortin [K05228]
* ATP2B1 (124502099): P-type Ca2+ transporter type 2B [K05850; EC 7.2.2.10]
* ATP2B4 (124510001): P-type Ca2+ transporter type 2B [K05850; EC 7.2.2.10]
* ATP2B2 (124524355): P-type Ca2+ transporter type 2B [K05850; EC 7.2.2.10]
* ATP2B3 (124525864): P-type Ca2+ transporter type 2B [K05850; EC 7.2.2.10]
* PLCB4 (124503791): phosphatidylinositol phospholipase C, beta [K05858; EC 3.1.4.11]
* PLCB1 (124503878): phosphatidylinositol phospholipase C, beta [K05858; EC 3.1.4.11]
* PLCB3 (124505119): phosphatidylinositol phospholipase C, beta [K05858; EC 3.1.4.11]
* PLCB2 (124508712): phosphatidylinositol phospholipase C, beta [K05858; EC 3.1.4.11]
* CAMK4 (124519754): calcium/calmodulin-dependent protein kinase type IV [K05869; EC 2.7.11.17]
* CREB1 (124516566): cyclic AMP-responsive element-binding protein 1 [K05870]
* PRKD3 (124503407): serine/threonine-protein kinase D3 [K06070; EC 2.7.11.13]
* PRKD1 (124508211): serine/threonine-protein kinase D1 isoform X1 [K06070; EC 2.7.11.13]
* PRKD2 (124510993): serine/threonine-protein kinase D2 isoform X1 [K06070; EC 2.7.11.13]
* LIPE (124511087): hormone-sensitive lipase [K07188; EC 3.1.1.79]
* ADCY1 (124524637): adenylate cyclase 1 [K08041; EC 4.6.1.1]
* ADCY2 (124508049): adenylate cyclase 2 [K08042; EC 4.6.1.1]
* ADCY3 (124503617): adenylate cyclase 3 [K08043; EC 4.6.1.1]
* ADCY4 (124508863): adenylate cyclase 4 [K08044; EC 4.6.1.1]
* ADCY5 (124526579): adenylate cyclase 5 [K08045; EC 4.6.1.1]
* ADCY6 (124501854): adenylate cyclase 6 [K08046; EC 4.6.1.1]
* ADCY7 (124511307): adenylate cyclase 7 [K08047; EC 4.6.1.1]
* ADCY8 (124507481): adenylate cyclase 8 [K08048; EC 4.6.1.1]
* ADCY9 (124517827): adenylate cyclase 9 [K08049; EC 4.6.1.1]
* NR4A2 (124516535): nuclear receptor subfamily 4 group A member 2 [K08558]
* CAMK1D (124502558): calcium/calmodulin-dependent protein kinase type 1D isoform X1 [K08794; EC 2.7.11.17]
* CAMK1G (124510419): calcium/calmodulin-dependent protein kinase type 1G [K08794; EC 2.7.11.17]
* CAMK1 (124523178): calcium/calmodulin-dependent protein kinase type 1 isoform X1 [K08794; EC 2.7.11.17]
* CREB5 (124524308): cyclic AMP-responsive element-binding protein 5 [K09047]
* CREB3 (124501745): cyclic AMP-responsive element-binding protein 3 [K09048]
* CREB3L1 (124506275): cyclic AMP-responsive element-binding protein 3 [K09048]
* CREB3L4 (124521809): cyclic AMP-responsive element-binding protein 3 [K09048]
* CREB3L2 (124523866): cyclic AMP-responsive element-binding protein 3 [K09048]
* CREB3L3 (124524408): cyclic AMP-responsive element-binding protein 3 [K09048]
* ATF6B (124528650): cyclic AMP-dependent transcription factor ATF-6 beta [K09049]
* 124502440: activating transcription factor 1 [K09053]
* AGT (124518614): angiotensinogen-like [K09821]
* NPR1 (124521832): atrial natriuretic peptide receptor 1 [K12323; EC 4.6.1.2]
* NPPA (124514414): natriuretic peptide A [K12334]
* LDLR (124524451): low-density lipoprotein receptor isoform X1 [K12473]
* DAGLB (124519304): diacylglycerol lipase-beta isoform X1 [K13806; EC 3.1.1.116]
* SCARB1 (124522014): scavenger receptor class B member 1 isoform X1 [K13885]
* ORAI1 (124518293): calcium release-activated calcium channel protein 1 [K16056]
* STAR (124519985): steroidogenic acute regulatory protein, mitochondrial [K16931]
* PRKCE (124502915): protein kinase C epsilon type [K18050; EC 2.7.11.13]
* PDE2A (124504896): cGMP-dependent 3',5'-cyclic phosphodiesterase [K18283; EC 3.1.4.17]
* PRKCB (124517730): protein kinase C beta type isoform X1 [K19662; EC 2.7.11.13]
* PRKCG (124527789): protein kinase C gamma type [K19663; EC 2.7.11.13]
